S-adenosyl-L-methionine biosynthesis in Pedobacter ginsengisoli

Class: Amino-acid biosynthesis. Proteins placed by automatic annotation (unreviewed entries).

Sub-pathway: S-adenosyl-L-methionine from L-methionine
Step 1 of 1: methionine adenosyltransferase (EC 2.5.1.6). Genes: metK (CPT03_17500, A0A2D1U966)
  L-methionine + ATP + H2O = S-adenosyl-L-methionine + phosphate + diphosphate [RHEA:21080]
